Organism: Aggregatimonas sangjinii F202Z8, genome GCF_005943945.1 (Bacteroidota); 9 of 9 orthologous groups of one pathway present.

- LpxA, Acyl-[acyl carrier protein]--UDP-N-acetylglucosamine O-acyltransferase (COG1043; EC 2.3.1.129): FGM00_RS06725 (WP_138852159.1, 261 aa)
  a (3R)-hydroxyacyl-[ACP] + UDP-N-acetyl-alpha-D-glucosamine = a UDP-3-O-[(3R)-3-hydroxyacyl]-N-acetyl-alpha-D-glucosamine + holo-[ACP]
- LpxC, UDP-3-O-acyl-N-acetylglucosamine deacetylase (COG0774; EC 3.5.1.108): FGM00_RS06720 (WP_138852158.1, 468 aa)
  a UDP-3-O-[(3R)-3-hydroxyacyl]-N-acetyl-alpha-D-glucosamine + H2O = a UDP-3-O-[(3R)-3-hydroxyacyl]-alpha-D-glucosamine + acetate
- LpxD, UDP-3-O-[3-hydroxymyristoyl] glucosamine N-acyltransferase (COG1044; EC 2.3.1.191): FGM00_RS06715 (WP_138852157.1, 341 aa), FGM00_RS06740 (WP_175416196.1, 310 aa), FGM00_RS07975 (WP_138852388.1, 331 aa), FGM00_RS16575 (WP_138854740.1, 193 aa)
  a UDP-3-O-[(3R)-3-hydroxyacyl]-alpha-D-glucosamine + a (3R)-hydroxyacyl-[ACP] = a UDP-2-N,3-O-bis[(3R)-3-hydroxyacyl]-alpha-D-glucosamine + holo-[ACP] + H(+)
- LpxB, Lipid A disaccharide synthetase (COG0763; EC 2.4.1.182): FGM00_RS00775 (WP_138851080.1, 372 aa)
  a lipid X + a UDP-2-N,3-O-bis[(3R)-3-hydroxyacyl]-alpha-D-glucosamine = a lipid A disaccharide + UDP + H(+)
- LpxK, Tetraacyldisaccharide-1-P 4'-kinase (Lipid A 4'-kinase) (COG1663; EC 2.7.1.130): FGM00_RS03120 (WP_317130247.1, 334 aa)
  a lipid A disaccharide + ATP = a lipid IVA + ADP + H(+)
- KdsA, 3-deoxy-D-manno-octulosonic acid (KDO) 8-phosphate synthase (COG2877; EC 2.5.1.55): FGM00_RS12780 (WP_138853285.1, 273 aa)
  D-arabinose 5-phosphate + phosphoenolpyruvate + H2O = 3-deoxy-alpha-D-manno-2-octulosonate-8-phosphate + phosphate
- KdsB, CMP-2-keto-3-deoxyoctulosonic acid synthetase (COG1212; EC 2.7.7.38): FGM00_RS04460 (WP_175416285.1, 237 aa)
  3-deoxy-alpha-D-manno-oct-2-ulosonate + CTP = CMP-3-deoxy-beta-D-manno-octulosonate + diphosphate
- KdtA, 3-deoxy-D-manno-octulosonic-acid transferase (COG1519; EC 2.4.99.12;EC 2.4.99.13): FGM00_RS14605 (WP_138853620.1, 411 aa)
  a lipid IVA + CMP-3-deoxy-beta-D-manno-octulosonate = an alpha-Kdo-(2->6)-lipid IVA + CMP + H(+); an alpha-Kdo-(2->6)-lipid IVA + CMP-3-deoxy-beta-D-manno-octulosonate = an alpha-Kdo-(2->4)-alpha-Kdo-(2->6)-lipid IVA + CMP + H(+)
- LpxP, Palmitoleoyl-ACP: Kdo2-lipid-IV acyltransferase (COG1560; EC 2.3.1.242): FGM00_RS07745 (WP_138852344.1, 300 aa)
  (9Z)-hexadecenoyl-[ACP] + alpha-Kdo-(2->4)-alpha-Kdo-(2->6)-lipid IVA (E. coli) = (9Z)-hexadecenoyl-(Kdo)2-lipid IVA (E. coli) + holo-[ACP]

Pathway or system: Lipid A biosynthesis.
